L-methionine biosynthesis via salvage pathway in Halarcobacter anaerophilus

Class: Amino-acid biosynthesis. Proteins placed by automatic annotation (unreviewed entries).

Other members. Genes: CRV06_08940 (A0A4Q0XZ76)
